A KEGG organism pathway
Organism: Richelia sinica (Prokaryotes > Bacteria > Cyanobacteriota > Richelia)
The steps and any description are KEGG's general ones. This genome's genes are matched to them by orthology.

Interactions and regulation (reference wiring, genes placed by orthology)
  Key: -> activation, -| inhibition, => induced expression, =| repressed expression, --- binding, -+- dissociation, ..> indirect effect, -/- lost interaction, ... state change.
  Orthophosphate is linked to B6N60_03149 [phoR] (relation type not given)
  B6N60_03149 [phoR] -> B6N60_03148 [phoB]; B6N60_01570 [phoB1]/B6N60_05219 [phoB1] (phosphorylation)
  B6N60_01570 [phoB1]/B6N60_05219 [phoB1] => B6N60_02544 [phoD]
  Copper is linked to B6N60_02504 [cusS] (relation type not given)
  Potassium cation -> B6N60_00285 [kdpD]
  B6N60_02973 [liaR] => B6N60_02973 [liaR]
  Manganese is linked to B6N60_00418 [manS] (relation type not given)
  B6N60_00418 [manS] -> B6N60_03644 [manR] (phosphorylation)
  B6N60_04435 [nblS] -> B6N60_02520 [nblR] (phosphorylation)
  B6N60_00425 [sasA] -> B6N60_04195 [rpaA] (phosphorylation)
  Hydrogen is linked to the complex of B6N60_02461 [hupU] + B6N60_02458 [hupV] (relation type not given)
  B6N60_01606 [pilJ] -> B6N60_01609 [pilG]; B6N60_01608 [pilH] (phosphorylation)
  B6N60_01607 [cheW] -> B6N60_04495 [cheR]/B6N60_05223 [cheBR]/B6N60_01185 [cheBR] (phosphorylation)
  the complex of B6N60_04123 [pixI]/B6N60_00717 [pixI] + B6N60_04124 [pixJ]/B6N60_00716 [pixJ] + B6N60_04125 [pixL]/B6N60_00715 [pixL] -> B6N60_01413 [pixG] group (B6N60_01413 [pixG], B6N60_02257 [pixG], B6N60_02303 [pixG], B6N60_03924 [pixG], B6N60_04121 [pixG], B6N60_00672 [pixG], B6N60_00718 [pixG]); B6N60_04122 [pixH] (phosphorylation)
  the complex of B6N60_00237 [wspA]/B6N60_00238 [wspA] + B6N60_00240 [wspB]/B6N60_00235 [wspD] + B6N60_00234 [wspE] -> B6N60_00233 [wspF] (phosphorylation)
  B6N60_00233 [wspF] -| B6N60_00237 [wspA]/B6N60_00238 [wspA] (demethylation)
  B6N60_01861 [cph1]/B6N60_03272 [cph1] -> B6N60_01862 [rcp1] (phosphorylation)
  B6N60_00239 [wspC] -> B6N60_00237 [wspA]/B6N60_00238 [wspA] (methylation)

Genes
  B6N60_03149: PAS/PAC sensor signal transduction histidine kinase [K07636; EC 2.7.13.3]
  B6N60_03148: two component transcriptional regulator, winged helix family [K07657]
  B6N60_01570: two-component response regulator [K07658]
  B6N60_05219: two component transcriptional regulator, winged helix family [K07658]
  B6N60_02544: alkaline phosphatase [K01113; EC 3.1.3.1]
  B6N60_05194: periplasmic phosphate binding protein [K02040]
  B6N60_00564: periplasmic phosphate-binding protein of ABC transporter [K02040]
  B6N60_00575: hypothetical protein [K02040]
  B6N60_00781: phosphate ABC transporter, periplasmic phosphate-binding protein [K02040]
  B6N60_02504: integral membrane sensor signal transduction histidine kinase [K07644; EC 2.7.13.3]
  B6N60_00285: osmosensitive K+ channel signal transduction histidine kinase, sensor domain protein [K07646; EC 2.7.13.3]
  B6N60_01913: potassium-transporting ATPase A chain 3 [K01546]
  B6N60_00290: potassium-transporting ATPase A chain [K01546]
  B6N60_01912: potassium-transporting ATPase B chain 3 [K01547; EC 7.2.2.6]
  B6N60_00289: potassium-transporting ATPase B chain 1 [K01547; EC 7.2.2.6]
  B6N60_01910: potassium-transporting ATPase C chain 3 [K01548]
  B6N60_00286: potassium-transporting ATPase C chain [K01548]
  B6N60_00529: hypothetical protein [K07793]
  B6N60_00528: hypothetical protein [K07794]
  B6N60_00527: hypothetical protein [K07795]
  B6N60_00372: cytochrome oxidase assembly [K02259; EC 1.17.99.9]
  B6N60_00001: chromosomal replication initiator protein DnaA [K02313]
  B6N60_00418: integral membrane sensor signal transduction histidine kinase [K11520; EC 2.7.13.3]
  B6N60_03644: two-component system response regulator [K11521]
  B6N60_04435: multi-sensor signal transduction histidine kinase [K07769; EC 2.7.13.3]
  B6N60_02520: two component transcriptional regulator, winged helix family [K11332]
  B6N60_00425: adaptive-response sensory-kinase sasA [K08479; EC 2.7.13.3]
  B6N60_04195: two component transcriptional regulator, winged helix family [K10697]
  B6N60_01759: two component transcriptional regulator, winged helix family [K11329]
  B6N60_04631: peptidase M15D vanX D-ala-D-ala dipeptidase [K08641; EC 3.4.13.22]
  B6N60_01226: peptidase M15B and M15C, D,D-carboxypeptidase VanY/endolysin [K07260; EC 3.4.17.14]
  B6N60_02863: malic enzyme, NAD-binding [K00027; EC 1.1.1.38]
  B6N60_02678: fatty acid desaturase [K10255; EC 1.14.19.23, 1.14.19.45]
  B6N60_02973: two component transcriptional regulator, LuxR family [K11618]
  B6N60_04408: hypothetical protein [K27078]
  B6N60_04411: putative secreted pili protein [K27078]
  B6N60_04409: hypothetical protein [K07346]
  B6N60_04410: P pilus assembly protein porin PapC-like [K07347]
  B6N60_03282: nitrogen regulatory protein P-II [K04751]
  B6N60_00306: glutamine synthetase [K01915; EC 6.3.1.2]
  B6N60_00657: glutamine synthetase [K01915; EC 6.3.1.2]
  B6N60_00895: secretion pathway protein [K02650]
  B6N60_02461: uptake hydrogenase small subunit [K23548; EC 1.12.99.6]
  B6N60_02458: nickel-dependent hydrogenase large subunit [K23549; EC 1.12.99.6]
  B6N60_04495: MCP methyltransferase, CheR-type with PAS/PAC sensor [K00575, K13924; EC 2.1.1.80, 2.1.1.80, 3.1.1.61]
  B6N60_05223: signal transduction histidine kinase with CheB and CheR activity [K13924; EC 2.1.1.80, 3.1.1.61]
  B6N60_01185: hypothetical protein [K13924; EC 2.1.1.80, 3.1.1.61]
  B6N60_01607: CheW protein [K03408]
  B6N60_01606: methyl-accepting chemotaxis sensory transducer [K02660]
  B6N60_01609: response regulator receiver protein [K02657]
  B6N60_01608: response regulator receiver domain protein (CheY) [K02658]
  B6N60_04124: methyl-accepting chemotaxis sensory transducer with phytochrome sensor [K11525]
  B6N60_00716: methyl-accepting chemotaxis sensory transducer with phytochrome sensor [K11525]
  B6N60_04123: putative purine binding chemotaxis protein [K11524]
  B6N60_00717: putative CheW protein [K11524]
  B6N60_04125: CheA signal transduction histidine kinase [K11526]
  B6N60_00715: CheA signal transduction histidine kinase [K11526]
  B6N60_01413: response regulator receiver protein [K11522]
  B6N60_02257: response regulator receiver protein PatA [K11522]
  B6N60_02303: response regulator receiver protein [K11522]
  B6N60_03924: response regulator receiver protein [K11522]
  B6N60_04121: response regulator receiver protein [K11522]
  B6N60_00672: response regulator receiver protein [K11522]
  B6N60_00718: response regulator receiver protein [K11522]
  B6N60_04122: response regulator receiver, CheY [K11523]
  B6N60_00239: methylase of chemotaxis methyl-accepting protein [K13486]
  B6N60_00237: putative Methyl-accepting chemotaxis sensory transducer [K13487]
  B6N60_00238: methyl-accepting chemotaxis transducer [K13487]
  B6N60_00240: chemotaxis signal transduction protein [K13488]
  B6N60_00235: chemotaxis signal transduction protein [K13489]
  B6N60_00234: chemotaxis protein, histidine kinase family [K13490]
  B6N60_00233: chemotaxis response regulator protein-glutamate methylesterase [K13491; EC 3.1.1.61]
  B6N60_01861: multi-sensor Signal Transduction Histidine Kinase [K11354; EC 2.7.13.3]
  B6N60_03272: phytochrome-like protein [K11354; EC 2.7.13.3]
  B6N60_01862: response regulator [K11355]
  B6N60_03862: cyclic nucleotide-binding protein [K10914]
  B6N60_03355: transcriptional regulator, Crp/Fnr family [K10914]
  B6N60_04248: transcriptional regulator [K10914]
  B6N60_02712: glutaminase 1 [K01425; EC 3.5.1.2]
  B6N60_03898: glutaminase [K01425; EC 3.5.1.2]
  B6N60_04107: two-component sensor histidine kinase [K11356; EC 2.7.13.3]
  B6N60_04701: cytochrome bd plastoquinol oxidase subunit 1 apoprotein [K00425; EC 7.1.1.7]
  B6N60_04702: cytochrome D ubiquinol oxidase chain II [K00426; EC 7.1.1.7]
  B6N60_02005: hypothetical protein [K01991]
  B6N60_04292: polysaccharide export protein [K01991]
  B6N60_05043: polysaccharide export protein [K01991]
  B6N60_04282: protein tyrosine phosphatase [K25307; EC 3.1.3.48]
  B6N60_02913: UDP-N-acetylglucosamine 2-epimerase [K01791; EC 5.1.3.14]

Compounds on the reference map, across all species
Oxygen; Orthophosphate; L-Glutamate; D-Glucose; Manganese; Oxaloacetate; Zinc cation; Succinate; L-Aspartate; L-Glutamine; Copper; Nitrite; D-Glucose 6-phosphate; Fumarate; (S)-Malate; Citrate; Acetoacetate; CO; Potassium cation; Nitrate; Hydrogen; Nickel; Magnesium cation; Ubiquinone; Nitric oxide; L-Noradrenaline; Nitrogen; L-Adrenaline; Menaquinone; L-Fucose; Trimethylamine N-oxide; Bacitracin; Tetrathionate; (3R)-3-Hydroxydodecanoyl-[acyl-carrier protein]; 2-Demethylmenaquinone; Fe-enterobactin; Vancomycin; Lead; Polymyxin B; N-(3-(S)-Hydroxybutyryl)homoserine lactone; 3-Hydroxy-palmitic acid methyl ester; Ramoplanin A2; Colistin sulfate; Fe3+; AI-2; 3',5'-Cyclic diGMP; CAI-1; 12-Methyltetradecanoic acid; cis-11-Methyl-2-dodecenoic acid; AIP-1; CSP; AIP-2; AIP-3; AIP-4; AgrD1 peptide

The pathway described above: Two-component system - Richelia sinica
KEGG pathway rsin02020
Class: Environmental Information Processing > Signal transduction

Two-component signal transduction systems enable bacteria to sense, respond, and adapt to changes in their environment or in their intracellular state. Each two-component system consists of a sensor protein-histidine kinase (HK) and a response regulator (RR). In the prototypical two-component pathway, the sensor HK phosphorylates its own conserved His residue in response to a signal(s) in the environment. Subsequently, the phosphoryl group of HK is transferred onto a specific Asp residue on the RR. The activated RR can then effect changes in cellular physiology, often by regulating gene expression. Two-component pathways thus often enable cells to sense and respond to stimuli by inducing changes in transcription.

Related pathways
  Oxidative phosphorylation; Photosynthesis; Peptidoglycan biosynthesis; Nitrogen metabolism; Bacterial chemotaxis; Bacterial secretion system
